S-adenosylmethioninamine biosynthesis in Lysobacter dokdonensis DS-58

Class: Amine and polyamine biosynthesis. Proteins placed by automatic annotation (unreviewed entries).

Sub-pathway: S-adenosylmethioninamine from S-adenosyl-L-methionine
Step 1 of 1: adenosylmethionine decarboxylase (EC 4.1.1.50). Genes: speD (LF41_2176, A0A0A2X439)
  S-adenosyl-L-methionine + H(+) = S-adenosyl 3-(methylsulfanyl)propylamine + CO2 [RHEA:15981]
